# Hormone signaling - Telopea speciosissima (New South Wales waratah)
KEGG pathway tss04081
Organism: Telopea speciosissima (New South Wales waratah) (Eukaryotes > Plants > Eudicots > Protea family)
Projected from a reference pathway through KEGG orthologs, so not all of it need apply to this organism.
Class: Environmental Information Processing > Signaling molecules and interaction

Genes
  122658140: guanine nucleotide-binding protein subunit beta-like [K04536]
  122662600: guanine nucleotide-binding protein subunit beta [K04536]
  122656682: solute carrier family 40 member 2 [K14685]
  122651667: heptahelical transmembrane protein 1-like [K07297]
  122657370: heptahelical transmembrane protein 2 [K07297]
  122662607: heptahelical transmembrane protein 4-like [K07297]
